Organism: Francisella opportunistica. Proteins placed by automatic annotation (unreviewed entries).

Sub-pathway: S-adenosyl-L-methionine from L-methionine
Step 1 of 1: methionine adenosyltransferase (EC 2.5.1.6). Genes: metK (CGC43_07735, A0A345JT26)
  L-methionine + ATP + H2O = S-adenosyl-L-methionine + phosphate + diphosphate [RHEA:21080]

Pathway: S-adenosyl-L-methionine biosynthesis (amino-acid biosynthesis) in Francisella opportunistica.
